Glutathione biosynthesis in Pararobbsia alpina

Class: Sulfur metabolism. Proteins placed by automatic annotation (unreviewed entries).

Sub-pathway: glutathione from L-cysteine and L-glutamate
Step 1 of 2: glutamate--cysteine ligase (EC 6.3.2.2). Genes: gshA (LMG28138_00671, A0A6S7B445)
  L-cysteine + L-glutamate + ATP = gamma-L-glutamyl-L-cysteine + ADP + phosphate + H(+) [RHEA:13285]
Step 2 of 2: glutathione synthase (EC 6.3.2.3). Genes: gshB (LMG28138_02657, A0A6S7B699)
  gamma-L-glutamyl-L-cysteine + glycine + ATP = glutathione + ADP + phosphate + H(+) [RHEA:13557]
